EMBL GEMs Aidingimonas halophila DSM 19219: Glycerophospholipid metabolism (part 1 of 2)
Organism: Aidingimonas halophila DSM 19219
175 reactions and 25 genes.
The model file names no subsystems; reactions are grouped by the subsystem or pathway that their identifiers have in BiGG, VMH, KEGG or MetaCyc, so a group may be only a fragment of its pathway.

reaction | equation | compartment | EC | gene rule | PMID
Acyl-(acyl carrier protein):phosphate acyltransferase (C12:0) | Dodecanoyl-ACP (n-C12:0ACP) + H+ + Phosphate => Acyl carrier protein + Dodecanoly-phosphate (n-C12:0) | cytosol | - | WP_016414620.1 and WP_092567554.1 | -
Acyl-phosphate:glycerol-3-phosphate acyltransferase (C12:0) | Dodecanoly-phosphate (n-C12:0) + Glycerol 3-phosphate => 1-dodecanoyl-sn-glycerol 3-phosphate + H+ + Phosphate | cytosol | - | WP_092568225.1 | -
1-tetradecanoyl-sn-glycerol 3-phosphate O-acyltransferase (n-C12:0) | 1-dodecanoyl-sn-glycerol 3-phosphate + Dodecanoyl-ACP (n-C12:0ACP) => Acyl carrier protein + 1,2-didodecanoyl-sn-glycerol 3-phosphate | cytosol | 2.3.1.51 | WP_092572303.1 | -
CDP-diacylglycerol synthetase (n-C12:0) | CTP + H+ + 1,2-didodecanoyl-sn-glycerol 3-phosphate => CDP-1,2-didodecanoylglycerol + Diphosphate | cytosol | 2.7.7.41 | WP_092568483.1 | -
Phosphatidylglycerol synthase (n-C12:0) | CDP-1,2-didodecanoylglycerol + Glycerol 3-phosphate => CMP + H+ + Phosphatidylglycerophosphate (didodecanoyl, n-C12:0) | cytosol | 2.7.8.5 | WP_092572148.1 | -
Phosphatidylglycerol phosphate phosphatase (n-C14:0) | H2O + Phosphatidylglycerophosphate (didodecanoyl, n-C12:0) => Phosphatidylglycerol (didodecanoyl, n-C12:0) + Phosphate | cytosol | 3.1.3.27 | WP_092567831.1 or WP_092571085.1 | -
Phosphatidylserine syntase (n-C12:0) | CDP-1,2-didodecanoylglycerol + L-Serine => CMP + H+ + Phosphatidylserine (didodecanoyl, n-C12:0) | cytosol | 2.7.8.8 | WP_092572227.1 | -
Phosphatidylserine decarboxylase (n-C12:0) | H+ + Phosphatidylserine (didodecanoyl, n-C12:0) => CO2 + Phosphatidylethanolamine (didodecanoyl, n-C12:0) | cytosol | 4.1.1.65 | WP_092567689.1 | -
Phosphatidate phosphatase (n-C12:0) | H2O + 1,2-didodecanoyl-sn-glycerol 3-phosphate => 1,2-Diacyl-sn-glycerol (didodecanoyl, n-C12:0) + Phosphate | cytosol | - | - | -
Diacylglycerol kinase (n-C12:0) | 1,2-Diacyl-sn-glycerol (didodecanoyl, n-C12:0) + ATP => ADP + H+ + 1,2-didodecanoyl-sn-glycerol 3-phosphate | cytosol | - | WP_092569084.1 or WP_092571169.1 | -
Acylphosphatase (C12:0) | Dodecanoly-phosphate (n-C12:0) + H2O => Dodecanoate (n-C12:0) + 2 H+ + Phosphate | cytosol | - | WP_092569997.1 | -
2-acyl-glycerophospho-ethanolamine acyltransferase (n-C12:0) | 2-Acyl-sn-glycero-3-phosphoethanolamine (n-C12:0) + ATP + Dodecanoate (n-C12:0) => AMP + Phosphatidylethanolamine (didodecanoyl, n-C12:0) + Diphosphate | cytosol | - | WP_092567879.1 or WP_092568536.1 | -
2-acyl-glycerophospho-glycerol acyltransferase (n-C12:0) | 2-Acyl-sn-glycero-3-phosphoglycerol (n-C12:0) + ATP + Dodecanoate (n-C12:0) => AMP + Phosphatidylglycerol (didodecanoyl, n-C12:0) + Diphosphate | cytosol | - | WP_092567879.1 or WP_092568536.1 | -
Acyl-(acyl carrier protein):phosphate acyltransferase (C14:0) | H+ + Myristoyl-ACP (n-C14:0ACP) + Phosphate => Acyl carrier protein + Tetradecanoyl-phosphate (n-C14:0) | cytosol | - | WP_016414620.1 and WP_092567554.1 | -
Acyl-phosphate:glycerol-3-phosphate acyltransferase (C14:0) | Glycerol 3-phosphate + Tetradecanoyl-phosphate (n-C14:0) => 1-tetradecanoyl-sn-glycerol 3-phosphate + H+ + Phosphate | cytosol | - | WP_092568225.1 | -
1-tetradecanoyl-sn-glycerol 3-phosphate O-acyltransferase (n-C14:0) | 1-tetradecanoyl-sn-glycerol 3-phosphate + Myristoyl-ACP (n-C14:0ACP) => Acyl carrier protein + 1,2-ditetradecanoyl-sn-glycerol 3-phosphate | cytosol | 2.3.1.51 | WP_092572303.1 | -
CDP-diacylglycerol synthetase (n-C14:0) | CTP + H+ + 1,2-ditetradecanoyl-sn-glycerol 3-phosphate => CDP-1,2-ditetradecanoylglycerol + Diphosphate | cytosol | 2.7.7.41 | WP_092568483.1 | -
Phosphatidylglycerol synthase (n-C14:0) | CDP-1,2-ditetradecanoylglycerol + Glycerol 3-phosphate => CMP + H+ + Phosphatidylglycerophosphate (ditetradecanoyl, n-C14:0) | cytosol | - | WP_092572148.1 | -
Phosphatidylglycerol phosphate phosphatase (n-C14:0) | H2O + Phosphatidylglycerophosphate (ditetradecanoyl, n-C14:0) => Phosphatidylglycerol (ditetradecanoyl, n-C14:0) + Phosphate | cytosol | - | WP_092567831.1 or WP_092571085.1 | -
Phosphatidylserine syntase (n-C14:0) | CDP-1,2-ditetradecanoylglycerol + L-Serine => CMP + H+ + Phosphatidylserine (ditetradecanoyl, n-C14:0) | cytosol | - | - | -
Phosphatidylserine decarboxylase (n-C14:0) | H+ + Phosphatidylserine (ditetradecanoyl, n-C14:0) => CO2 + Phosphatidylethanolamine (ditetradecanoyl, n-C14:0) | cytosol | - | - | -
Phosphatidate phosphatase (n-C14:0) | H2O + 1,2-ditetradecanoyl-sn-glycerol 3-phosphate => 1,2-Diacyl-sn-glycerol (ditetradecanoyl, n-C14:0) + Phosphate | cytosol | - | - | -
Diacylglycerol kinase (n-C14:0) | 1,2-Diacyl-sn-glycerol (ditetradecanoyl, n-C14:0) + ATP => ADP + H+ + 1,2-ditetradecanoyl-sn-glycerol 3-phosphate | cytosol | - | WP_092569084.1 or WP_092571169.1 | -
Acylphosphatase (C14:0) | H2O + Tetradecanoyl-phosphate (n-C14:0) => 2 H+ + Phosphate + Tetradecanoate (n-C14:0) | cytosol | - | WP_092569997.1 | -
2-acyl-glycerophospho-ethanolamine acyltransferase (n-C14:0) | 2-Acyl-sn-glycero-3-phosphoethanolamine (n-C14:0) + ATP + Tetradecanoate (n-C14:0) => AMP + Phosphatidylethanolamine (ditetradecanoyl, n-C14:0) + Diphosphate | cytosol | - | WP_092567879.1 or WP_092568536.1 | -
2-acyl-glycerophospho-glycerol acyltransferase (n-C14:0) | 2-Acyl-sn-glycero-3-phosphoglycerol (n-C14:0) + ATP + Tetradecanoate (n-C14:0) => AMP + Phosphatidylglycerol (ditetradecanoyl, n-C14:0) + Diphosphate | cytosol | - | WP_092567879.1 or WP_092568536.1 | -
Acyl-(acyl carrier protein):phosphate acyltransferase (C14:1) | H+ + Phosphate + Cis-tetradec-7-enoyl-[acyl-carrier protein] (n-C14:1) => Acyl carrier protein + Tetradecanoyl-phosphate (n-C14:1) | cytosol | - | WP_016414620.1 and WP_092567554.1 | -
Acyl-phosphate:glycerol-3-phosphate acyltransferase (C14:1) | Glycerol 3-phosphate + Tetradecanoyl-phosphate (n-C14:1) => 1-tetradec-7-enoyl-sn-glycerol 3-phosphate + H+ + Phosphate | cytosol | - | WP_092568225.1 | -
1-tetradec-7-enoyl-sn-glycerol 3-phosphate O-acyltransferase (n-C14:1) | 1-tetradec-7-enoyl-sn-glycerol 3-phosphate + Cis-tetradec-7-enoyl-[acyl-carrier protein] (n-C14:1) => Acyl carrier protein + 1,2-ditetradec-7-enoyl-sn-glycerol 3-phosphate | cytosol | 2.3.1.51 | WP_092572303.1 | -
CDP-diacylglycerol synthetase (n-C14:1) | CTP + H+ + 1,2-ditetradec-7-enoyl-sn-glycerol 3-phosphate => CDP-1,2-ditetradec-7-enoylglycerol + Diphosphate | cytosol | 2.7.7.41 | WP_092568483.1 | -
Phosphatidylglycerol synthase (n-C14:1) | CDP-1,2-ditetradec-7-enoylglycerol + Glycerol 3-phosphate => CMP + H+ + Phosphatidylglycerophosphate (ditetradec-7-enoyl, n-C14:1) | cytosol | - | WP_092572148.1 | -
Phosphatidylglycerol phosphate phosphatase (n-C14:1) | H2O + Phosphatidylglycerophosphate (ditetradec-7-enoyl, n-C14:1) => Phosphatidylglycerol (ditetradec-7-enoyl, n-C14:1) + Phosphate | cytosol | - | WP_092567831.1 or WP_092571085.1 | -
Phosphatidylserine syntase (n-C14:1) | CDP-1,2-ditetradec-7-enoylglycerol + L-Serine => CMP + H+ + Phosphatidylserine (ditetradec-7-enoyl, n-C14:1) | cytosol | - | - | -
Phosphatidylserine decarboxylase (n-C14:1) | H+ + Phosphatidylserine (ditetradec-7-enoyl, n-C14:1) => CO2 + Phosphatidylethanolamine (ditetradec-7-enoyl, n-C14:1) | cytosol | - | - | -
Phosphatidate phosphatase (n-C14:1) | H2O + 1,2-ditetradec-7-enoyl-sn-glycerol 3-phosphate => 1,2-Diacyl-sn-glycerol (ditetradec-7-enoyl, n-C14:1) + Phosphate | cytosol | - | - | -
Diacylglycerol kinase (n-C14:1) | 1,2-Diacyl-sn-glycerol (ditetradec-7-enoyl, n-C14:1) + ATP => ADP + H+ + 1,2-ditetradec-7-enoyl-sn-glycerol 3-phosphate | cytosol | - | WP_092569084.1 or WP_092571169.1 | -
Acylphosphatase (C14:1) | H2O + Tetradecanoyl-phosphate (n-C14:1) => 2 H+ + Phosphate + Tetradecenoate (n-C14:1) | cytosol | - | WP_092569997.1 | -
2-acyl-glycerophospho-ethanolamine acyltransferase (n-C14:1) | 2-Acyl-sn-glycero-3-phosphoethanolamine (n-C14:1) + ATP + Tetradecenoate (n-C14:1) => AMP + Phosphatidylethanolamine (ditetradec-7-enoyl, n-C14:1) + Diphosphate | cytosol | - | WP_092567879.1 or WP_092568536.1 | -
2-acyl-glycerophospho-glycerol acyltransferase (n-C14:1) | 2-Acyl-sn-glycero-3-phosphoglycerol (n-C14:1) + ATP + Tetradecenoate (n-C14:1) => AMP + Phosphatidylglycerol (ditetradec-7-enoyl, n-C14:1) + Diphosphate | cytosol | - | WP_092567879.1 or WP_092568536.1 | -
Acyl-(acyl carrier protein):phosphate acyltransferase (C16:0) | H+ + Palmitoyl-ACP (n-C16:0ACP) + Phosphate => Acyl carrier protein + Hexadecanoyl-phosphate (n-C16:0) | cytosol | - | WP_016414620.1 and WP_092567554.1 | -
Acyl-phosphate:glycerol-3-phosphate acyltransferase (C16:0) | Glycerol 3-phosphate + Hexadecanoyl-phosphate (n-C16:0) => 1-hexadecanoyl-sn-glycerol 3-phosphate + H+ + Phosphate | cytosol | - | WP_092568225.1 | -
1-hexadecanoyl-sn-glycerol 3-phosphate O-acyltransferase (n-C16:0) | 1-hexadecanoyl-sn-glycerol 3-phosphate + Palmitoyl-ACP (n-C16:0ACP) => Acyl carrier protein + 1,2-dihexadecanoyl-sn-glycerol 3-phosphate | cytosol | 2.3.1.51 | WP_092572303.1 | -
CDP-diacylglycerol synthetase (n-C16:0) | CTP + H+ + 1,2-dihexadecanoyl-sn-glycerol 3-phosphate => CDP-1,2-dihexadecanoylglycerol + Diphosphate | cytosol | 2.7.7.41 | WP_092568483.1 | -
Phosphatidylglycerol synthase (n-C16:0) | CDP-1,2-dihexadecanoylglycerol + Glycerol 3-phosphate => CMP + H+ + Phosphatidylglycerophosphate (dihexadecanoyl, n-C16:0) | cytosol | 2.7.8.5 | WP_092572148.1 | -
Phosphatidylglycerol phosphate phosphatase (n-C16:0) | H2O + Phosphatidylglycerophosphate (dihexadecanoyl, n-C16:0) => Phosphatidylglycerol (dihexadecanoyl, n-C16:0) + Phosphate | cytosol | 3.1.3.27 | WP_092567831.1 or WP_092571085.1 | -
Phosphatidylserine syntase (n-C16:0) | CDP-1,2-dihexadecanoylglycerol + L-Serine => CMP + H+ + Phosphatidylserine (dihexadecanoyl, n-C16:0) | cytosol | 2.7.8.8 | WP_092572227.1 | -
Phosphatidylserine decarboxylase (n-C16:0) | H+ + Phosphatidylserine (dihexadecanoyl, n-C16:0) => CO2 + Phosphatidylethanolamine (dihexadecanoyl, n-C16:0) | cytosol | 4.1.1.65 | WP_092567689.1 | -
Phosphatidate phosphatase (n-C16:0) | H2O + 1,2-dihexadecanoyl-sn-glycerol 3-phosphate => 1,2-Diacyl-sn-glycerol (dihexadecanoyl, n-C16:0) + Phosphate | cytosol | 3.1.3.4 | - | -
Diacylglycerol kinase (n-C16:0) | 1,2-Diacyl-sn-glycerol (dihexadecanoyl, n-C16:0) + ATP => ADP + H+ + 1,2-dihexadecanoyl-sn-glycerol 3-phosphate | cytosol | 2.7.1.107 | WP_092569084.1 or WP_092571169.1 | -
Acylphosphatase (C16:0) | H2O + Hexadecanoyl-phosphate (n-C16:0) => 2 H+ + Hexadecanoate (n-C16:0) + Phosphate | cytosol | - | WP_092569997.1 | -
2-acyl-glycerophospho-ethanolamine acyltransferase (n-C16:0) | 2-Acyl-sn-glycero-3-phosphoethanolamine (n-C16:0) + ATP + Hexadecanoate (n-C16:0) => AMP + Phosphatidylethanolamine (dihexadecanoyl, n-C16:0) + Diphosphate | cytosol | 2.3.1.40 | WP_092567879.1 or WP_092568536.1 | -
2-acyl-glycerophospho-glycerol acyltransferase (n-C16:0) | 2-Acyl-sn-glycero-3-phosphoglycerol (n-C16:0) + ATP + Hexadecanoate (n-C16:0) => AMP + Phosphatidylglycerol (dihexadecanoyl, n-C16:0) + Diphosphate | cytosol | - | WP_092567879.1 or WP_092568536.1 | -
Acyl-(acyl carrier protein):phosphate acyltransferase (C16:1) | H+ + Cis-hexadec-9-enoyl-[acyl-carrier protein] (n-C16:1) + Phosphate => Acyl carrier protein + Hexadecanoyl-phosphate (n-C16:1) | cytosol | - | WP_016414620.1 and WP_092567554.1 | -
Acyl-phosphate:glycerol-3-phosphate acyltransferase (C16:1) | Glycerol 3-phosphate + Hexadecanoyl-phosphate (n-C16:1) => 1-hexadec-9-enoyl-sn-glycerol 3-phosphate + H+ + Phosphate | cytosol | - | WP_092568225.1 | -
1-hexadec-7-enoyl-sn-glycerol 3-phosphate O-acyltransferase (n-C16:1) | 1-hexadec-9-enoyl-sn-glycerol 3-phosphate + Cis-hexadec-9-enoyl-[acyl-carrier protein] (n-C16:1) => Acyl carrier protein + 1,2-dihexadec-9-enoyl-sn-glycerol 3-phosphate | cytosol | 2.3.1.51 | WP_092572303.1 | -
CDP-diacylglycerol synthetase (n-C16:1) | CTP + H+ + 1,2-dihexadec-9-enoyl-sn-glycerol 3-phosphate => CDP-1,2-dihexadec-9-enoylglycerol + Diphosphate | cytosol | 2.7.7.41 | WP_092568483.1 | -
Phosphatidylglycerol synthase (n-C16:1) | CDP-1,2-dihexadec-9-enoylglycerol + Glycerol 3-phosphate => CMP + H+ + Phosphatidylglycerophosphate (dihexadec-9-enoyl, n-C16:1) | cytosol | 2.7.8.5 | WP_092572148.1 | -
Phosphatidylglycerol phosphate phosphatase (n-C16:1) | H2O + Phosphatidylglycerophosphate (dihexadec-9-enoyl, n-C16:1) => Phosphatidylglycerol (dihexadec-9-enoyl, n-C16:1) + Phosphate | cytosol | 3.1.3.27 | WP_092567831.1 or WP_092571085.1 | -
Phosphatidylserine syntase (n-C16:1) | CDP-1,2-dihexadec-9-enoylglycerol + L-Serine => CMP + H+ + Phosphatidylserine (dihexadec-9-enoyl, n-C16:1) | cytosol | 2.7.8.8 | WP_092572227.1 | -
Phosphatidylserine decarboxylase (n-C16:1) | H+ + Phosphatidylserine (dihexadec-9-enoyl, n-C16:1) => CO2 + Phosphatidylethanolamine (dihexadec-9enoyl, n-C16:1) | cytosol | 4.1.1.65 | WP_092567689.1 | -
Phosphatidate phosphatase (n-C16:1) | H2O + 1,2-dihexadec-9-enoyl-sn-glycerol 3-phosphate => 1,2-Diacyl-sn-glycerol (dihexadec-9-enoyl, n-C16:1) + Phosphate | cytosol | - | - | -
Diacylglycerol kinase (n-C16:1) | 1,2-Diacyl-sn-glycerol (dihexadec-9-enoyl, n-C16:1) + ATP => ADP + H+ + 1,2-dihexadec-9-enoyl-sn-glycerol 3-phosphate | cytosol | - | WP_092569084.1 or WP_092571169.1 | -
Acylphosphatase (C16:1) | H2O + Hexadecanoyl-phosphate (n-C16:1) => 2 H+ + Hexadecenoate (n-C16:1) + Phosphate | cytosol | - | WP_092569997.1 | -
2-acyl-glycerophospho-ethanolamine acyltransferase (n-C16:1) | 2-Acyl-sn-glycero-3-phosphoethanolamine (n-C16:1) + ATP + Hexadecenoate (n-C16:1) => AMP + Phosphatidylethanolamine (dihexadec-9enoyl, n-C16:1) + Diphosphate | cytosol | - | WP_092567879.1 or WP_092568536.1 | -
2-acyl-glycerophospho-glycerol acyltransferase (n-C16:1) | 2-Acyl-sn-glycero-3-phosphoglycerol (n-C16:1) + ATP + Hexadecenoate (n-C16:1) => AMP + Phosphatidylglycerol (dihexadec-9-enoyl, n-C16:1) + Diphosphate | cytosol | - | WP_092567879.1 or WP_092568536.1 | -
Acyl-(acyl carrier protein):phosphate acyltransferase (C18:0) | H+ + Octadecanoyl-ACP (n-C18:0ACP) + Phosphate => Acyl carrier protein + Octadecanoyl-phosphate (n-C18:0) | cytosol | - | WP_016414620.1 and WP_092567554.1 | -
Acyl-phosphate:glycerol-3-phosphate acyltransferase (C18:0) | Glycerol 3-phosphate + Octadecanoyl-phosphate (n-C18:0) => 1-octadecanoyl-sn-glycerol 3-phosphate + H+ + Phosphate | cytosol | - | WP_092568225.1 | -
1-octadecanoyl-sn-glycerol 3-phosphate O-acyltransferase (n-C18:0) | 1-octadecanoyl-sn-glycerol 3-phosphate + Octadecanoyl-ACP (n-C18:0ACP) => Acyl carrier protein + 1,2-dioctadecanoyl-sn-glycerol 3-phosphate | cytosol | 2.3.1.51 | WP_092572303.1 | -
CDP-diacylglycerol synthetase (n-C18:0) | CTP + H+ + 1,2-dioctadecanoyl-sn-glycerol 3-phosphate => CDP-1,2-dioctadecanoylglycerol + Diphosphate | cytosol | 2.7.7.41 | WP_092568483.1 | -
Phosphatidylglycerol synthase (n-C18:0) | CDP-1,2-dioctadecanoylglycerol + Glycerol 3-phosphate => CMP + H+ + Phosphatidylglycerophosphate (dioctadecanoyl, n-C18:0) | cytosol | 2.7.8.5 | WP_092572148.1 | -
Phosphatidylglycerol phosphate phosphatase (n-C18:0) | H2O + Phosphatidylglycerophosphate (dioctadecanoyl, n-C18:0) => Phosphatidylglycerol (dioctadecanoyl, n-C18:0) + Phosphate | cytosol | 3.1.3.27 | WP_092567831.1 or WP_092571085.1 | -
Phosphatidylserine syntase (n-C18:0) | CDP-1,2-dioctadecanoylglycerol + L-Serine => CMP + H+ + Phosphatidylserine (dioctadecanoyl, n-C18:0) | cytosol | 2.7.8.8 | WP_092572227.1 | -
Phosphatidylserine decarboxylase (n-C18:0) | H+ + Phosphatidylserine (dioctadecanoyl, n-C18:0) => CO2 + Phosphatidylethanolamine (dioctadecanoyl, n-C18:0) | cytosol | 4.1.1.65 | WP_092567689.1 | -
Phosphatidate phosphatase (n-C18:0) | H2O + 1,2-dioctadecanoyl-sn-glycerol 3-phosphate => 1,2-Diacyl-sn-glycerol (dioctadecanoyl, n-C18:0) + Phosphate | cytosol | - | - | -
Diacylglycerol kinase (n-C18:0) | 1,2-Diacyl-sn-glycerol (dioctadecanoyl, n-C18:0) + ATP => ADP + H+ + 1,2-dioctadecanoyl-sn-glycerol 3-phosphate | cytosol | - | WP_092569084.1 or WP_092571169.1 | -
Acylphosphatase (C18:0) | H2O + Octadecanoyl-phosphate (n-C18:0) => 2 H+ + Octadecanoate (n-C18:0) + Phosphate | cytosol | - | WP_092569997.1 | -
2-acyl-glycerophospho-ethanolamine acyltransferase (n-C18:0) | 2-Acyl-sn-glycero-3-phosphoethanolamine (n-C18:0) + ATP + Octadecanoate (n-C18:0) => AMP + Phosphatidylethanolamine (dioctadecanoyl, n-C18:0) + Diphosphate | cytosol | 2.3.1.40 | WP_092567879.1 or WP_092568536.1 | -
2-acyl-glycerophospho-glycerol acyltransferase (n-C18:0) | 2-Acyl-sn-glycero-3-phosphoglycerol (n-C18:0) + ATP + Octadecanoate (n-C18:0) => AMP + Phosphatidylglycerol (dioctadecanoyl, n-C18:0) + Diphosphate | cytosol | - | WP_092567879.1 or WP_092568536.1 | -
Acyl-(acyl carrier protein):phosphate acyltransferase (C18:1) | H+ + Cis-octadec-11-enoyl-[acyl-carrier protein] (n-C18:1) + Phosphate => Acyl carrier protein + Octadecanoyl-phosphate (n-C18:1) | cytosol | - | WP_016414620.1 and WP_092567554.1 | -
Acyl-phosphate:glycerol-3-phosphate acyltransferase (C18:1) | Glycerol 3-phosphate + Octadecanoyl-phosphate (n-C18:1) => 1-octadec-11-enoyl-sn-glycerol 3-phosphate + H+ + Phosphate | cytosol | - | WP_092568225.1 | -
1-octadec-7-enoyl-sn-glycerol 3-phosphate O-acyltransferase (n-C18:1) | 1-octadec-11-enoyl-sn-glycerol 3-phosphate + Cis-octadec-11-enoyl-[acyl-carrier protein] (n-C18:1) => Acyl carrier protein + 1,2-dioctadec-11-enoyl-sn-glycerol 3-phosphate | cytosol | 2.3.1.51 | WP_092572303.1 | -
CDP-diacylglycerol synthetase (n-C18:1) | CTP + H+ + 1,2-dioctadec-11-enoyl-sn-glycerol 3-phosphate => CDP-1,2-dioctadec-11-enoylglycerol + Diphosphate | cytosol | 2.7.7.41 | WP_092568483.1 | -
Phosphatidylglycerol synthase (n-C18:1) | CDP-1,2-dioctadec-11-enoylglycerol + Glycerol 3-phosphate => CMP + H+ + Phosphatidylglycerophosphate (dioctadec-11-enoyl, n-C18:1) | cytosol | 2.7.8.5 | WP_092572148.1 | -
Phosphatidylglycerol phosphate phosphatase (n-C18:1) | H2O + Phosphatidylglycerophosphate (dioctadec-11-enoyl, n-C18:1) => Phosphatidylglycerol (dioctadec-11-enoyl, n-C18:1) + Phosphate | cytosol | 3.1.3.27 | WP_092567831.1 or WP_092571085.1 | -
Phosphatidylserine syntase (n-C18:1) | CDP-1,2-dioctadec-11-enoylglycerol + L-Serine => CMP + H+ + Phosphatidylserine (dioctadec-11-enoyl, n-C18:1) | cytosol | 2.7.8.8 | WP_092572227.1 | -
Phosphatidylserine decarboxylase (n-C18:1) | H+ + Phosphatidylserine (dioctadec-11-enoyl, n-C18:1) => CO2 + Phosphatidylethanolamine (dioctadec-11-enoyl, n-C18:1) | cytosol | 4.1.1.65 | WP_092567689.1 | -
Phosphatidate phosphatase (n-C18:1) | H2O + 1,2-dioctadec-11-enoyl-sn-glycerol 3-phosphate => 1,2-Diacyl-sn-glycerol (dioctadec-11-enoyl, n-C18:1) + Phosphate | cytosol | - | - | -
Diacylglycerol kinase (n-C18:1) | 1,2-Diacyl-sn-glycerol (dioctadec-11-enoyl, n-C18:1) + ATP => ADP + H+ + 1,2-dioctadec-11-enoyl-sn-glycerol 3-phosphate | cytosol | - | WP_092569084.1 or WP_092571169.1 | -
Acylphosphatase (C18:1) | H2O + Octadecanoyl-phosphate (n-C18:1) => 2 H+ + Octadecenoate (n-C18:1) + Phosphate | cytosol | - | WP_092569997.1 | -
2-acyl-glycerophospho-ethanolamine acyltransferase (n-C18:1) | 2-Acyl-sn-glycero-3-phosphoethanolamine (n-C18:1) + ATP + Octadecenoate (n-C18:1) => AMP + Phosphatidylethanolamine (dioctadec-11-enoyl, n-C18:1) + Diphosphate | cytosol | - | WP_092567879.1 or WP_092568536.1 | -
2-acyl-glycerophospho-glycerol acyltransferase (n-C18:1) | 2-Acyl-sn-glycero-3-phosphoglycerol (n-C18:1) + ATP + Octadecenoate (n-C18:1) => AMP + Phosphatidylglycerol (dioctadec-11-enoyl, n-C18:1) + Diphosphate | cytosol | - | WP_092567879.1 or WP_092568536.1 | -